A KEGG organism pathway
Organism: Delphinapterus leucas (beluga whale) (Eukaryotes > Animals > Mammals > Artiodactyla)
Derived from the reference map by orthology, which does not show that the pathway is active here.

Reaction sequence 1
1) Uracil <=> 5,6-Dihydrouracil. 5,6-Dihydrouracil + NADP+ <=> Uracil + NADPH + H+ (R00978, EC 1.3.1.2). Catalysed by dihydropyrimidine dehydrogenase (NADP+): DPYD (111164012).
2) 5,6-Dihydrouracil <=> 3-Ureidopropionate. 5,6-Dihydrouracil + H2O <=> 3-Ureidopropionate (R02269, EC 3.5.2.2). Catalysed by dihydropyrimidinase: DPYS (111180351).
3) 3-Ureidopropionate <=> beta-Alanine. 3-Ureidopropionate + H2O <=> beta-Alanine + CO2 + Ammonia (R00905, EC 3.5.1.6). Catalysed by beta-ureidopropionase: UPB1 (111163012).
4) New starting compound: Thymine => (R)-5,6-Dihydrothymine. (R)-5,6-Dihydrothymine + NADP+ <=> Thymine + NADPH + H+ (R01415, EC 1.3.1.2). Catalysed by dihydropyrimidine dehydrogenase (NADP+): DPYD.
5) (R)-5,6-Dihydrothymine => (R)-3-Ureidoisobutyrate. (R)-5,6-Dihydrothymine + H2O <=> (R)-3-Ureidoisobutyrate (R03055, EC 3.5.2.2). Catalysed by dihydropyrimidinase: DPYS.
6) (R)-3-Ureidoisobutyrate => (R)-3-Amino-2-methylpropanoate. (R)-3-Ureidoisobutyrate + H2O <=> (R)-3-Amino-2-methylpropanoate + CO2 + Ammonia (R04666, EC 3.5.1.6). Catalysed by beta-ureidopropionase: UPB1.

Reaction sequence 2 (genes listed for only part of it)
1) Propanoyl-CoA <=> Propenoyl-CoA. Electron-transferring flavoprotein + Propanoyl-CoA <=> Reduced electron-transferring flavoprotein + Propenoyl-CoA (R04432, EC 1.3.8.1). Catalysed by butyryl-CoA dehydrogenase: ACADS (111162645). Alternatively: Propanoyl-CoA + Oxygen <=> Propenoyl-CoA + Hydrogen peroxide (R12356, EC 1.3.3.6). Catalysed by acyl-CoA oxidase: ACOX1 (111182805), ACOX3 (111164820), 111164821.
2) Propenoyl-CoA <=> 3-Hydroxypropionyl-CoA. 3-Hydroxypropionyl-CoA <=> Propenoyl-CoA + H2O (R03045, EC 4.2.1.17). Catalysed by enoyl-CoA hydratase: ECHS1 (111172160); enoyl-CoA hydratase / 3-hydroxyacyl-CoA dehydrogenase / 3,2-trans-enoyl-CoA isomerase: EHHADH (111173099); enoyl-CoA hydratase / long-chain 3-hydroxyacyl-CoA dehydrogenase: HADHA (111174988).
3) 3-Hydroxypropionyl-CoA <=> 3-Hydroxypropanoate. 3-Hydroxypropanoate + CoA <=> 3-Hydroxypropionyl-CoA + H2O (R03158, EC 3.1.2.4). Catalysed by 3-hydroxyisobutyryl-CoA hydrolase: HIBCH (111171658).
4) 3-Hydroxypropanoate <=> 3-Oxopropanoate. Reaction R01608. No gene is listed for this step.
5) 3-Oxopropanoate => Acetyl-CoA. 3-Oxopropanoate + CoA + NAD+ <=> Acetyl-CoA + CO2 + NADH + H+ (R00705, EC 1.2.1.18, 1.2.1.27). Catalysed by malonate-semialdehyde dehydrogenase (acetylating) / methylmalonate-semialdehyde dehydrogenase: ALDH6A1 (111176262). Alternatively: 3-Oxopropanoate + CoA + NADP+ <=> Acetyl-CoA + CO2 + NADPH + H+ (R00706, EC 1.2.1.18). Catalysed by malonate-semialdehyde dehydrogenase (acetylating) / methylmalonate-semialdehyde dehydrogenase: ALDH6A1.

Further reactions
beta-Alanine <=> 3-Oxopropanoate. beta-Alanine + 2-Oxoglutarate <=> 3-Oxopropanoate + L-Glutamate (R00908, EC 2.6.1.19). Catalysed by 4-aminobutyrate aminotransferase / (S)-3-amino-2-methylpropionate transaminase: ABAT (111163477).
beta-Alanine <=> beta-Alanyl-L-lysine. ATP + L-Lysine + beta-Alanine <=> ADP + Orthophosphate + beta-Alanyl-L-lysine (R00910, EC 6.3.2.11). Catalysed by carnosine synthase: CARNS1 (111183670).
beta-Alanine => beta-Alanyl-L-arginine. ATP + L-Arginine + beta-Alanine <=> ADP + Orthophosphate + beta-Alanyl-L-arginine (R00912, EC 6.3.2.11). Catalysed by carnosine synthase: CARNS1.
beta-Alanine => Carnosine. ATP + L-Histidine + beta-Alanine <=> ADP + Orthophosphate + Carnosine (R01164, EC 6.3.2.11). Catalysed by carnosine synthase: CARNS1.
Carnosine => beta-Alanine + L-Histidine. Carnosine + H2O <=> beta-Alanine + L-Histidine (R01166, EC 3.4.13.18, 3.4.13.20). Catalysed by beta-Ala-His dipeptidase: CNDP1 (111167305); cytosolic nonspecific dipeptidase: CNDP2 (111167306).
beta-Alanine => beta-Alanyl-N(pi)-methyl-L-histidine. ATP + N(pi)-Methyl-L-histidine + beta-Alanine <=> ADP + Orthophosphate + beta-Alanyl-N(pi)-methyl-L-histidine (R03286, EC 6.3.2.11). Catalysed by carnosine synthase: CARNS1.
beta-Alanyl-N(pi)-methyl-L-histidine => beta-Alanine. beta-Alanyl-N(pi)-methyl-L-histidine + H2O <=> beta-Alanine + N(pi)-Methyl-L-histidine (R03288, EC 3.4.13.20). Catalysed by beta-Ala-His dipeptidase: CNDP1.
L-Aspartate => beta-Alanine. L-Aspartate <=> beta-Alanine + CO2 (R00489, EC 4.1.1.11, 4.1.1.15). Catalysed by glutamate decarboxylase: GAD1 (111172851), GAD2 (111178069); sulfinoalanine decarboxylase / aspartate 1-decarboxylase: GADL1 (111164343), CSAD (111173951).
Malonyl-CoA => Acetyl-CoA. Malonyl-CoA <=> Acetyl-CoA + CO2 (R00233, EC 4.1.1.9). Catalysed by malonyl-CoA decarboxylase: MLYCD (111179455).
Spermine => Spermidine + 3-Aminopropanal. Spermine + Oxygen + H2O <=> Spermidine + 3-Aminopropanal + Hydrogen peroxide (R09076, EC 1.5.3.16). Catalysed by spermine oxidase: SMOX (111184408).
3-Aminopropanal => beta-Alanine. 3-Aminopropanal + NAD+ + H2O <=> beta-Alanine + NADH + H+ (R00904, EC 1.2.1.3, 1.2.1.5). Catalysed by aldehyde dehydrogenase (NAD+): ALDH3A2 (111167692), ALDH1B1 (111188073), 111162642, ALDH2 (111162752); aldehyde dehydrogenase (NAD(P)+): ALDH3A1 (111167761), ALDH3B1 (111183652), ALDH3B2 (111183655); aldehyde dehydrogenase family 9 member A1: ALDH9A1 (111169235); aldehyde dehydrogenase family 7 member A1: ALDH7A1 (111182376).
4-Aminobutyraldehyde => 4-Aminobutanoate. 4-Aminobutyraldehyde + NAD+ + H2O <=> 4-Aminobutanoate + NADH + H+ (R02549, EC 1.2.1.3). Catalysed by aldehyde dehydrogenase (NAD+): ALDH3A2, ALDH1B1, 111162642, ALDH2; aldehyde dehydrogenase family 9 member A1: ALDH9A1; aldehyde dehydrogenase family 7 member A1: ALDH7A1.
1,3-Diaminopropane => 3-Aminopropanal. 1,3-Diaminopropane + Oxygen + H2O <=> 3-Aminopropanal + Ammonia + Hydrogen peroxide (R03139, EC 1.4.3.21). Catalysed by primary-amine oxidase: 111166274, AOC3 (111166362), AOC2 (111166377).

Compounds on the reference map, across all species
Acetyl-CoA; L-Aspartate; Malonyl-CoA; beta-Alanine; Propanoyl-CoA; Uracil; L-Histidine; 3-Oxopropanoate; Spermidine; 4-Aminobutanoate; Malonate; Carnosine; 5,6-Dihydrouracil; 4-Aminobutyraldehyde; Spermine; Propynoate; Pantothenate; Propenoyl-CoA; 1,3-Diaminopropane; 3-Hydroxypropanoate; N-Acetyl-beta-alanine; beta-Alanyl-N(pi)-methyl-L-histidine; beta-Alanyl-CoA; 3-Ureidopropionate; D-4'-Phosphopantothenate; Quinolinate; beta-Alanyl-L-arginine; beta-Alanyl-L-lysine; 3-Aminopropanal; 3-Hydroxypropionyl-CoA; beta-Nitropropanoate; 3-Aminopropiononitrile

This pathway is beta-Alanine metabolism - Delphinapterus leucas (beluga whale).
KEGG pathway dle00410
Class: Metabolism > Metabolism of other amino acids

Modules complete in this genome
Pyrimidine degradation, uracil => beta-alanine, thymine => 3-aminoisobutanoate (M00046)

Related pathways
Fatty acid biosynthesis; Pyrimidine metabolism; Alanine, aspartate and glutamate metabolism; Arginine and proline metabolism; Propanoate metabolism; Pantothenate and CoA biosynthesis
